# Arginine biosynthesis - Thauera aminoaromatica
KEGG pathway tmz00220
Organism: Thauera aminoaromatica (Prokaryotes > Bacteria > Betaproteobacteria > Thauera)
Derived from the reference map by orthology, which does not show that the pathway is active here.
Class: Metabolism > Amino acid metabolism

[Ornithine biosynthesis, glutamate => ornithine (module M00028, complete in this genome)]
Step 1: L-Glutamate => N-Acetyl-L-glutamate. Acetyl-CoA + L-Glutamate <=> CoA + N-Acetyl-L-glutamate (R00259, EC 2.3.1.1). Catalysed by glutamate N-acetyltransferase / amino-acid N-acetyltransferase: Tmz1t_3417; amino-acid N-acetyltransferase: Tmz1t_1522.
Step 2: N-Acetyl-L-glutamate => N-Acetyl-L-glutamate 5-phosphate. ATP + N-Acetyl-L-glutamate <=> ADP + N-Acetyl-L-glutamate 5-phosphate (R02649, EC 2.7.2.8). Catalysed by acetylglutamate kinase: Tmz1t_1164.
Step 3: N-Acetyl-L-glutamate 5-phosphate => N-Acetyl-L-glutamate 5-semialdehyde. N-Acetyl-L-glutamate 5-semialdehyde + Orthophosphate + NADP+ <=> N-Acetyl-L-glutamate 5-phosphate + NADPH + H+ (R03443, EC 1.2.1.38). Catalysed by N-acetyl-gamma-glutamyl-phosphate reductase: Tmz1t_1234.
Step 4: N-Acetyl-L-glutamate 5-semialdehyde => N-Acetylornithine. N-Acetylornithine + 2-Oxoglutarate <=> N-Acetyl-L-glutamate 5-semialdehyde + L-Glutamate (R02283, EC 2.6.1.11). Catalysed by acetylornithine/N-succinyldiaminopimelate aminotransferase: Tmz1t_0982, Tmz1t_2676.
Step 5: N-Acetylornithine <=> L-Ornithine. N-Acetylornithine + L-Glutamate <=> L-Ornithine + N-Acetyl-L-glutamate (R02282, EC 2.3.1.35). Catalysed by glutamate N-acetyltransferase / amino-acid N-acetyltransferase: Tmz1t_3417.

[Arginine biosynthesis, ornithine => arginine (module M00844, complete in this genome)]
Step 1: Carbamoyl phosphate + L-Ornithine => L-Citrulline. Carbamoyl phosphate + L-Ornithine <=> Orthophosphate + L-Citrulline (R01398, EC 2.1.3.3). Catalysed by ornithine carbamoyltransferase: Tmz1t_2675.
Step 2: L-Citrulline + L-Aspartate => N-(L-Arginino)succinate. ATP + L-Citrulline + L-Aspartate <=> AMP + Diphosphate + N-(L-Arginino)succinate (R01954, EC 6.3.4.5). Catalysed by argininosuccinate synthase: Tmz1t_2674.
Step 3: N-(L-Arginino)succinate => L-Arginine + Fumarate. N-(L-Arginino)succinate <=> Fumarate + L-Arginine (R01086, EC 4.3.2.1). Catalysed by argininosuccinate lyase: Tmz1t_1433.

[Ornithine-ammonia cycle (module M00978, partly present)]
Step 1: Ammonia => L-Glutamine. ATP + L-Glutamate + Ammonia <=> ADP + Orthophosphate + L-Glutamine (R00253, EC 6.3.1.2). Catalysed by glutamine synthetase: Tmz1t_3648.
Step 2: L-Glutamine => Carbamoyl phosphate. 2 ATP + L-Glutamine + HCO3- + H2O <=> 2 ADP + Orthophosphate + L-Glutamate + Carbamoyl phosphate (R00575, EC 6.3.5.5). Catalysed by carbamoyl-phosphate synthase large subunit: Tmz1t_1732; carbamoyl-phosphate synthase small subunit: Tmz1t_1731.
Step 3: Carbamoyl phosphate => L-Citrulline. Reaction R01398 (Tmz1t_2675), as in step 1 of module M00844.
Step 4: L-Citrulline => N-(L-Arginino)succinate. Reaction R01954 (Tmz1t_2674), as in step 2 of module M00844.
Step 5: N-(L-Arginino)succinate => L-Arginine. Reaction R01086 (Tmz1t_1433), as in step 3 of module M00844.
Step 6: L-Arginine => CO2 + Ammonia. Reaction R13308. No gene is listed for this step.

[Further reactions]
- L-Arginine => L-Ornithine + Urea. L-Arginine + H2O <=> L-Ornithine + Urea (R00551, EC 3.5.3.1). Catalysed by arginase: Tmz1t_2557.
- L-Glutamate <=> Ammonia. L-Glutamate + NAD+ + H2O <=> 2-Oxoglutarate + Ammonia + NADH + H+ (R00243, EC 1.4.1.2, 1.4.1.3). Catalysed by glutamate dehydrogenase (NAD(P)+): Tmz1t_1333; glutamate dehydrogenase: Tmz1t_1660.
- L-Glutamate <=> Ammonia. L-Glutamate + NADP+ + H2O <=> 2-Oxoglutarate + Ammonia + NADPH + H+ (R00248, EC 1.4.1.3, 1.4.1.4). Catalysed by glutamate dehydrogenase (NAD(P)+): Tmz1t_1333; glutamate dehydrogenase (NADP+): Tmz1t_0452.
- L-Glutamine => Ammonia. L-Glutamine + H2O <=> L-Glutamate + Ammonia (R00256, EC 6.3.5.5). Catalysed by carbamoyl-phosphate synthase large subunit: Tmz1t_1732; carbamoyl-phosphate synthase small subunit: Tmz1t_1731.
- Urea => Ammonia + HCO3-. Urea + 2 H2O <=> HCO3- + 2 Ammonia (R13420, EC 3.5.1.5). Catalysed by urease subunit alpha: Tmz1t_3939; urease subunit beta: Tmz1t_3938; urease subunit gamma: Tmz1t_3937.
- 2-Oxoglutarate => L-Glutamate. L-Alanine + 2-Oxoglutarate <=> Pyruvate + L-Glutamate (R00258, EC 2.6.1.2). Catalysed by alanine-synthesizing transaminase: Tmz1t_2579.

[Modules complete in this genome]
- Ornithine biosynthesis, glutamate => ornithine (M00028)
- Arginine biosynthesis, ornithine => arginine (M00844)
